Organism: Chara braunii
Source: MapMan bin assignment (PLAZA 5.0)

Genes assigned to this bin (1):
- CBR_g10806

MapMan bin: Chromatin organisation > nucleosome remodeling > SWI/SNF chromatin remodeling complexes > plant-specific components > component LFR
Identifier: 12.4.1.3.1
Parent bin: Chromatin organisation > nucleosome remodeling > SWI/SNF chromatin remodeling complexes > plant-specific components
